Pathway: Nitrogen metabolism - Chloracidobacterium thermophilum
KEGG pathway ctm00910
Organism: Chloracidobacterium thermophilum (Prokaryotes > Bacteria > Acidobacteriota > Chloracidobacterium)
Projected from a reference pathway through KEGG orthologs, so not all of it need apply to this organism.
Class: Metabolism > Energy metabolism

The biological process of the nitrogen cycle is a complex interplay among different microorganisms catalyzing different reactions, where nitrogen is found in various oxidation states ranging from +5 in nitrate to -3 in ammonia. The core nitrogen cycle involves four reduction pathways and two oxidation pathways. Nitrogen fixation is the process of reducing atmospheric molecular nitrogen to ammonia, a biologically useful reduced form incorporated into amino acids and other vital compounds. The ability of fixing atmospheric nitrogen by the nitrogenase enzyme complex is present in restricted prokaryotes (diazotrophs). The other reduction pathways are assimilatory nitrate reduction and dissimilatory nitrate reduction both for conversion to ammonia, and denitrification. Denitrification is a respiration in which nitrate or nitrite is reduced as a terminal electron acceptor under low oxygen or anoxic conditions, producing gaseous nitrogen compounds (N2, NO and N2O) to the atmosphere. The two oxidation pathways are nitrification and anaerobic ammonium oxidation (anammox). Nitrification is the oxidation of ammonia (NH3) with oxygen into nitrite followed by the oxidation of nitrite into nitrate. The first step is performed by ammonia-oxidizing microorganisms (e.g., Nitrosomonas and Nitrosococcus) and the second step by nitrite-oxidizing microorganisms (e.g., Nitrobacter). Anammox is a biochemical process of oxidizing ammonium (NH4+) into dinitrogen gas (N2) using nitrite as an electron acceptor. It occurs in the anammoxosome, a membrane bound compartment inside the cytoplasm, of anammox bacteria (e.g., Planctomycetes).

## Reactions
  Ammonia => L-Glutamine. ATP + L-Glutamate + Ammonia <=> ADP + Orthophosphate + L-Glutamine (R00253, EC 6.3.1.2). Catalysed by glutamine synthetase: Cabther_A2003.
  L-Glutamate <=> Ammonia. L-Glutamate + NAD+ + H2O <=> 2-Oxoglutarate + Ammonia + NADH + H+ (R00243, EC 1.4.1.3). Catalysed by glutamate dehydrogenase (NAD(P)+): Cabther_A2079, Cabther_B0781.
  L-Glutamate <=> Ammonia. L-Glutamate + NADP+ + H2O <=> 2-Oxoglutarate + Ammonia + NADPH + H+ (R00248, EC 1.4.1.3). Catalysed by glutamate dehydrogenase (NAD(P)+): Cabther_A2079, Cabther_B0781.
  CO2 => HCO3-. HCO3- + H+ <=> CO2 + H2O (R10092, EC 4.2.1.1). Catalysed by carbonic anhydrase: Cabther_A0003, Cabther_A0899.
